Protein modification > cysteine disulfide formation > chloroplast > protein disulfide isomerase (LQY1)
Citrus clementina, MapMan bin assignment (PLAZA 5.0)

Identifier: 18.12.2.2
Parent bin: Protein modification > cysteine disulfide formation > chloroplast

Genes assigned to this bin (1):
- LOC18042215 (protein disulfide-isomerase LQY1, chloroplastic)
